Zpz_sc01162.1.g00080.1.sm.mkhc targets
Zoysia pacifica, PlantRegMap

Method: promoter motif matches that lie in conserved elements or pass the FunTFBS conservation filter

Targets with a functional binding site (FunTFBS) (38):
Zpz_sc00067.1.g00300.1.sm.mkhc, Zpz_sc01086.1.g00090.1.sm.mk, Zpz_sc03355.1.g00100.1.am.mk, Zpz_sc01532.1.g00010.1.am.mk, Zpz_sc00120.1.g00440.1.am.mk, Zpz_sc00296.1.g00190.1.am.mk, Zpz_sc00829.1.g00030.1.am.mk, Zpz_sc00596.1.g00230.1.am.mkhc, Zpz_sc00469.1.g00110.1.am.mk, Zpz_sc02456.1.g00010.1.am.mk, Zpz_sc00151.1.g00230.1.sm.mk, Zpz_sc03721.1.g00030.1.am.mk, Zpz_sc00459.1.g00070.1.am.mkhc, Zpz_sc00604.1.g00040.1.sm.mk, Zpz_sc00506.1.g00140.1.sm.mkhc, Zpz_sc02456.1.g00020.1.am.mkhc, Zpz_sc01350.1.g00160.1.sm.mkhc, Zpz_sc01020.1.g00170.1.am.mkhc, Zpz_sc02298.1.g00100.1.sm.mk, Zpz_sc00596.1.g00240.1.am.mk, Zpz_sc00042.1.g00300.1.sm.mkhc, Zpz_sc03581.1.g00040.1.am.mk, Zpz_sc00930.1.g00190.1.sm.mk, Zpz_sc00182.1.g00100.1.am.mk, Zpz_sc00267.1.g00370.1.am.mk,
Zpz_sc00875.1.g00100.1.am.mk, Zpz_sc01935.1.g00080.1.am.mk, Zpz_sc02599.1.g00040.1.sm.mkhc, Zpz_sc00566.1.g00010.1.am.mk, Zpz_sc00144.1.g00220.1.am.mk, Zpz_sc01662.1.g00230.1.am.mk, Zpz_sc03848.1.g00010.1.sm.mkhc, Zpz_sc01480.1.g00040.1.am.mk, Zpz_sc01480.1.g00030.1.am.mkhc, Zpz_sc00531.1.g00230.1.am.mk, Zpz_sc01620.1.g00050.1.sm.mkhc, Zpz_sc00797.1.g00280.1.sm.mkhc, Zpz_sc02364.1.g00070.1.sm.mkhc

Targets with a motif in a conserved element (165):
Zpz_sc00001.1.g00950.1.sm.mkhc, Zpz_sc00001.1.g03340.1.sm.mkhc, Zpz_sc00004.1.g00380.1.am.mk, Zpz_sc00006.1.g00240.1.am.mkhc, Zpz_sc00007.1.g01450.1.sm.mkhc, Zpz_sc00016.1.g00510.1.sm.mk, Zpz_sc00020.1.g00030.1.am.mk, Zpz_sc00020.1.g00040.1.sm.mkhc, Zpz_sc00027.1.g00600.1.am.mkhc, Zpz_sc00057.1.g00470.1.sm.mkhc, Zpz_sc00061.1.g00180.1.sm.mk, Zpz_sc00074.1.g00040.1.sm.mk, Zpz_sc00075.1.g00130.1.am.mk, Zpz_sc00079.1.g00420.1.sm.mkhc, Zpz_sc00079.1.g00650.1.am.mk, Zpz_sc00090.1.g00520.1.am.mk, Zpz_sc00103.1.g00170.1.am.mk, Zpz_sc00109.1.g00060.1.am.mkhc, Zpz_sc00115.1.g00450.1.es.mkhc, Zpz_sc00117.1.g00040.1.am.mk, Zpz_sc00124.1.g00340.1.am.mk, Zpz_sc00127.1.g00350.1.sm.mkhc, Zpz_sc00130.1.g00590.1.am.mk, Zpz_sc00145.1.g00380.1.am.mkhc, Zpz_sc00146.1.g00510.1.am.mkhc,
Zpz_sc00146.1.g00540.1.sm.mk, Zpz_sc00156.1.g00230.1.sm.mkhc, Zpz_sc00166.1.g00070.1.sm.mk, Zpz_sc00168.1.g00050.1.sm.mkhc, Zpz_sc00169.1.g00020.1.am.mkhc, Zpz_sc00174.1.g00160.1.am.mkhc, Zpz_sc00174.1.g00250.1.sm.mk, Zpz_sc00174.1.g00260.1.sm.mk, Zpz_sc00180.1.g00480.1.sm.mkhc, Zpz_sc00183.1.g00140.1.sm.mkhc, Zpz_sc00188.1.g00190.1.sm.mk, Zpz_sc00189.1.g00240.1.sm.mkhc, Zpz_sc00189.1.g00250.1.am.mk, Zpz_sc00196.1.g00190.1.am.mk, Zpz_sc00210.1.g00360.1.sm.mk, Zpz_sc00220.1.g00030.1.sm.mkhc, Zpz_sc00225.1.g00240.1.es.mkhc, Zpz_sc00227.1.g00460.1.am.mk, Zpz_sc00232.1.g00350.1.am.mkhc, Zpz_sc00258.1.g00160.1.sm.mkhc, Zpz_sc00267.1.g00010.1.am.mk, Zpz_sc00269.1.g00060.1.am.mk, Zpz_sc00275.1.g00130.1.am.mk, Zpz_sc00295.1.g00090.1.am.mkhc, Zpz_sc00304.1.g00180.1.sm.mk,
Zpz_sc00315.1.g00230.1.am.mkhc, Zpz_sc00322.1.g00390.1.sm.mkhc, Zpz_sc00358.1.g00280.1.sm.mkhc, Zpz_sc00367.1.g00060.1.am.mk, Zpz_sc00371.1.g00310.1.sm.mkhc, Zpz_sc00372.1.g00140.1.am.mk, Zpz_sc00384.1.g00200.1.sm.mkhc, Zpz_sc00387.1.g00230.1.am.mk, Zpz_sc00410.1.g00100.1.sm.mk, Zpz_sc00410.1.g00120.1.am.mk, Zpz_sc00410.1.g00340.1.am.mkhc, Zpz_sc00422.1.g00110.1.sm.mkhc, Zpz_sc00422.1.g00120.1.am.mk, Zpz_sc00422.1.g00250.1.sm.mk, Zpz_sc00431.1.g00130.1.am.mk, Zpz_sc00445.1.g00070.1.sm.mkhc, Zpz_sc00486.1.g00090.1.am.mk, Zpz_sc00488.1.g00070.1.sm.mkhc, Zpz_sc00491.1.g00200.1.sm.mkhc, Zpz_sc00563.1.g00300.1.sm.mkhc, Zpz_sc00565.1.g00390.1.sm.mkhc, Zpz_sc00596.1.g00350.1.sm.mkhc, Zpz_sc00621.1.g00150.1.am.mk, Zpz_sc00641.1.g00100.1.sm.mk, Zpz_sc00644.1.g00070.1.es.mkhc,
Zpz_sc00663.1.g00310.1.sm.mk, Zpz_sc00708.1.g00090.1.am.mk, Zpz_sc00733.1.g00240.1.am.mk, Zpz_sc00779.1.g00230.1.sm.mkhc, Zpz_sc00791.1.g00110.1.am.mk, Zpz_sc00835.1.g00120.1.am.mk, Zpz_sc00836.1.g00130.1.sm.mkhc, Zpz_sc00842.1.g00130.1.sm.mkhc, Zpz_sc00851.1.g00270.1.es.mkhc, Zpz_sc00868.1.g00020.1.am.mk, Zpz_sc00911.1.g00250.1.sm.mkhc, Zpz_sc00912.1.g00030.1.am.mk, Zpz_sc00929.1.g00080.1.sm.mkhc, Zpz_sc00935.1.g00100.1.sm.mkhc, Zpz_sc00957.1.g00190.1.sm.mk, Zpz_sc00986.1.g00210.1.sm.mkhc, Zpz_sc01001.1.g00030.1.sm.mkhc, Zpz_sc01003.1.g00170.1.sm.mk, Zpz_sc01058.1.g00120.1.am.mk, Zpz_sc01067.1.g00290.1.sm.mk, Zpz_sc01070.1.g00070.1.am.mkhc, Zpz_sc01118.1.g00190.1.am.mk, Zpz_sc01126.1.g00110.1.sm.mk, Zpz_sc01146.1.g00080.1.am.mk, Zpz_sc01198.1.g00150.1.am.mk,
Zpz_sc01238.1.g00060.1.sm.mkhc, Zpz_sc01253.1.g00160.1.sm.mkhc, Zpz_sc01257.1.g00170.1.sm.mkhc, Zpz_sc01266.1.g00080.1.sm.mk, Zpz_sc01278.1.g00100.1.am.mkhc, Zpz_sc01280.1.g00090.1.sm.mkhc, Zpz_sc01295.1.g00040.1.am.mk, Zpz_sc01296.1.g00150.1.sm.mk, Zpz_sc01372.1.g00110.1.am.mk, Zpz_sc01385.1.g00110.1.am.mk, Zpz_sc01394.1.g00170.1.sm.mkhc, Zpz_sc01409.1.g00030.1.sm.mkhc, Zpz_sc01419.1.g00060.1.sm.mk, Zpz_sc01419.1.g00070.1.am.mk, Zpz_sc01422.1.g00140.1.sm.mkhc, Zpz_sc01422.1.g00150.1.am.mk, Zpz_sc01433.1.g00110.1.sm.mk, Zpz_sc01443.1.g00060.1.sm.mk, Zpz_sc01522.1.g00120.1.sm.mk, Zpz_sc01555.1.g00110.1.am.mkhc, Zpz_sc01602.1.g00140.1.am.mkhc, Zpz_sc01619.1.g00110.1.sm.mkhc, Zpz_sc01696.1.g00210.1.sm.mkhc, Zpz_sc01720.1.g00140.1.sm.mkhc, Zpz_sc01741.1.g00060.1.am.mk,
Zpz_sc01742.1.g00180.1.am.mk, Zpz_sc01850.1.g00030.1.sm.mk, Zpz_sc01933.1.g00030.1.sm.mk, Zpz_sc01947.1.g00030.1.am.mkhc, Zpz_sc01957.1.g00030.1.sm.mkhc, Zpz_sc01971.1.g00140.1.am.mk, Zpz_sc01972.1.g00030.1.sm.mk, Zpz_sc01987.1.g00110.1.sm.mk, Zpz_sc02014.1.g00060.1.am.mk, Zpz_sc02060.1.g00120.1.am.mk, Zpz_sc02302.1.g00150.1.sm.mkhc, Zpz_sc02338.1.g00010.1.sm.mk, Zpz_sc02361.1.g00130.1.sm.mkhc, Zpz_sc02362.1.g00180.1.sm.mk, Zpz_sc02368.1.g00050.1.am.mk, Zpz_sc02371.1.g00090.1.am.mk, Zpz_sc02383.1.g00050.1.sm.mk, Zpz_sc02397.1.g00050.1.sm.mkhc, Zpz_sc02416.1.g00070.1.am.mkhc, Zpz_sc02505.1.g00050.1.am.mk, Zpz_sc02547.1.g00030.1.sm.mkhc, Zpz_sc02564.1.g00030.1.am.mk, Zpz_sc02564.1.g00040.1.am.mk, Zpz_sc02839.1.g00120.1.am.mk, Zpz_sc02889.1.g00020.1.sm.mkhc,
Zpz_sc03033.1.g00020.1.sm.mk, Zpz_sc03083.1.g00100.1.am.mk, Zpz_sc03332.1.g00030.1.sm.mkhc, Zpz_sc03628.1.g00040.1.am.mk, Zpz_sc03693.1.g00030.1.am.mk, Zpz_sc03736.1.g00020.1.am.mk, Zpz_sc04010.1.g00020.1.sm.mkhc, Zpz_sc04298.1.g00010.1.sm.mkhc, Zpz_sc04598.1.g00020.1.sm.mk, Zpz_sc04632.1.g00010.1.sm.mk, Zpz_sc04672.1.g00010.1.am.mk, Zpz_sc04872.1.g00010.1.sm.mk, Zpz_sc04954.1.g00010.1.sm.mk, Zpz_sc04959.1.g00010.1.am.mk, Zpz_sc05019.1.g00010.1.am.mk
